Organism: Thermodesulfobacterium geofontis OPF15. Proteins placed by automatic annotation (unreviewed entries).

Sub-pathway: dimethylallyl diphosphate from (2E)-4-hydroxy-3-methylbutenyl diphosphate
Step 1 of 1: 4-hydroxy-3-methylbut-2-enyl diphosphate reductase (EC 1.17.7.4). Genes: ispH (TOPB45_0473, F8C435)
  isopentenyl diphosphate + 2 oxidized [2Fe-2S]-[ferredoxin] + H2O = (2E)-4-hydroxy-3-methylbut-2-enyl diphosphate + 2 reduced [2Fe-2S]-[ferredoxin] + 2 H(+) [RHEA:24488]
  dimethylallyl diphosphate + 2 oxidized [2Fe-2S]-[ferredoxin] + H2O = (2E)-4-hydroxy-3-methylbut-2-enyl diphosphate + 2 reduced [2Fe-2S]-[ferredoxin] + 2 H(+) [RHEA:24825]

Pathway: dimethylallyl diphosphate biosynthesis (isoprenoid biosynthesis) in Thermodesulfobacterium geofontis OPF15.
